Coenzyme A biosynthesis in Usitatibacter palustris

Class: Cofactor biosynthesis. Proteins placed by automatic annotation (unreviewed entries).

Sub-pathway: CoA from (R)-pantothenate
Step 1 of 5: pantothenate kinase (EC 2.7.1.33). Genes: coaX (DSM104440_00610, A0A6M4H303)
  (R)-pantothenate + ATP = (R)-4'-phosphopantothenate + ADP + H(+) [RHEA:16373]
Step 3 of 5: phosphopantothenoylcysteine decarboxylase (EC 4.1.1.36); phosphopantothenate--cysteine ligase (CTP) (EC 6.3.2.5). Genes: coaBC (DSM104440_00803, A0A6M4H351)
  N-[(R)-4-phosphopantothenoyl]-L-cysteine + H(+) = (R)-4'-phosphopantetheine + CO2 [RHEA:16793]
  (R)-4'-phosphopantothenate + L-cysteine + CTP = N-[(R)-4-phosphopantothenoyl]-L-cysteine + CMP + diphosphate + H(+) [RHEA:19397]
Step 4 of 5: pantetheine-phosphate adenylyltransferase (EC 2.7.7.3). Genes: coaD (DSM104440_00417, A0A6M4H4J7)
  (R)-4'-phosphopantetheine + ATP + H(+) = 3'-dephospho-CoA + diphosphate [RHEA:19801]
Step 5 of 5: dephospho-CoA kinase (EC 2.7.1.24). Genes: coaE (DSM104440_00397, A0A6M4H4H7)
  3'-dephospho-CoA + ATP = ADP + CoA + H(+) [RHEA:18245]
